# Ddx25
Organism: Rattus norvegicus (translated from human by orthology)
Evidence: text mining, prediction, high-throughput screens or automatic expansion of pathway diagrams; not curated as such by hand
Identifier: A0A8I6GG37

Text-mined or predicted regulation:
1. Transcription factors without a cited paper, each regulates transcription of Ddx25: A0A8I5ZMQ8, Egr1, Hnf4a [PAZAR, DoRothEA confidence D]